D-glycero-D-manno-heptose 7-phosphate biosynthesis in Sphingomonas kyeonggiensis

Class: Carbohydrate biosynthesis. Proteins placed by automatic annotation (unreviewed entries).

Sub-pathway: D-glycero-alpha-D-manno-heptose 7-phosphate and D-glycero-beta-D-manno-heptose 7-phosphate from sedoheptulose 7-phosphate
Step 1 of 1: D-sedoheptulose-7-phosphate isomerase (EC 5.3.1.28). Genes: gmhA (GGR46_003519, A0A7W6JWR8)
  2 D-sedoheptulose 7-phosphate = D-glycero-alpha-D-manno-heptose 7-phosphate + D-glycero-beta-D-manno-heptose 7-phosphate [RHEA:27489]
